A KEGG organism pathway
Organism: Candidatus Hoaglandella endobia (Prokaryotes > Bacteria > Enterobacteria > Hoaglandella)
Genes are placed on KEGG's reference pathway by orthology. The organism may not use every step.

[Reactions]
* sn-Glycerol 3-phosphate => 1-Acyl-sn-glycerol 3-phosphate. sn-Glycerol 3-phosphate + Acyl-CoA <=> 1-Acyl-sn-glycerol 3-phosphate + CoA (R00851, EC 2.3.1.15). Catalysed by glycerol-3-phosphate O-acyltransferase: plsB (TPER_HE00558).
* 1-Acyl-sn-glycerol 3-phosphate => Phosphatidate. Phosphatidate + CoA <=> 1-Acyl-sn-glycerol 3-phosphate + Acyl-CoA (R02241, EC 2.3.1.51). Catalysed by 1-acyl-sn-glycerol-3-phosphate acyltransferase: plsC (TPER_HE00162).

The pathway described above: Glycerolipid metabolism - Candidatus Hoaglandella endobia
KEGG pathway hed00561
Class: Metabolism > Lipid metabolism
